AGORA2 Serratia marcescens subsp marcescens Db11: Folate metabolism
Organism: Serratia marcescens subsp marcescens Db11
29 reactions and 28 genes.

- chorismate + L-glutamine -> 4-amino-4-deoxychorismate + L-glutamate in the cytosol. 4-amino-4-deoxychorismate synthase (EC 2.6.1.85), encoded by 615.1.peg.1083 or 615.1.peg.1805. MetaNetX MNXR30623.
- 4-amino-4-deoxychorismate -> 4-Aminobenzoate + H+ + Pyruvate in the cytosol. 4-aminobenzoate synthase (EC 4.1.3.38), encoded by 615.1.peg.1083 or 615.1.peg.1805. MetaNetX MNXR467.
- 2-Amino-4-hydroxy-6-hydroxymethyl-7,8-dihydropteridine + 4-Aminobenzoate -> Dihydropteroate + H2O in the cytosol. dihydropteroate synthase (EC 2.5.1.15), encoded by g.245248.CDS.4254. MetaNetX MNXR1587.
- ATP + Dihydropteroate + L-glutamate -> ADP + 7,8-Dihydrofolate + H+ + phosphate in the cytosol. dihydrofolate synthase (EC 6.3.2.12), encoded by 615.1.peg.3124. MetaNetX MNXR32670.
- 7,8-Dihydrofolate + NADP+ <-> Folate + NADPH in the cytosol. dihydrofolate reductase (EC 1.5.1.3), encoded by g.245248.CDS.1702 or (g.245248.CDS.1517 or g.245248.CDS.95 or g.245248.CDS.1431). MetaNetX MNXR2269.
- 7,8-Dihydrofolate + H+ + NADPH <-> NADP+ + 5,6,7,8-Tetrahydrofolate in the cytosol. Dihydrofolate Reductase (EC 1.5.1.3), encoded by 615.1.peg.4094 or 615.1.peg.797. Rhea 15012; KEGG R00939; MetaNetX MNXR97401.
- ATP + 4 L-glutamate + 5,6,7,8-Tetrahydrofolate -> pentaglutamyl folate (THF) + ADP + 3 H2O + H+ + phosphate in the cytosol. Folylpolyglutamate Synthetase (EC 6.3.2.17), encoded by 615.1.peg.3124.
- ATP + L-glutamate + 5,6,7,8-Tetrahydrofolate -> ADP + H+ + phosphate + Tetrahydrofolyl-[Glu](2) in the cytosol. TetrahydrofolateL-glutamate gamma-ligase (ADP-forming) (EC 6.3.2.17), encoded by g.245248.CDS.2588 and g.245248.CDS.2588. MetaNetX MNXR82872.
- 5-Formiminotetrahydrofolate + L-glutamate <-> N-Formimidoyl-L-glutamate + H+ + 5,6,7,8-Tetrahydrofolate in the cytosol. Glutamate formiminotransferase (EC 2.1.2.5) @ Glutamate formyltransferase, encoded by g.245248.CDS.3059. MetaNetX MNXR32839.
- Glycine + NAD+ + 5,6,7,8-Tetrahydrofolate -> CO2 + 5,10-Methylenetetrahydrofolate + NADH + Ammonium in the cytosol. Glycine Cleavage System (EC 2.1.2.10), encoded by g.245248.CDS.2204. MetaNetX MNXR83036.
- 5-Methyltetrahydrofolate + NADP+ <-> 2 H+ + 5,10-Methylenetetrahydrofolate + NADPH in the cytosol. methylenetetrahydrofolate reductase NADPH2 (EC 1.5.1.20), encoded by g.245248.CDS.3053. MetaNetX MNXR3645.
- 5,10-Methylenetetrahydrofolate + NADP+ <-> 5,10-Methenyltetrahydrofolate + NADPH in the cytosol. Methylenetetrahydrofolate Dehydrogenase (NADP) (EC 1.5.1.5), encoded by g.245248.CDS.987 and g.245248.CDS.987. Rhea 22815; KEGG R01220; MetaNetX MNXR101749.
- 5-formyltetrahydrofolate(2-) + H+ <-> H2O + 5,10-Methenyltetrahydrofolate in the cytosol. aminomethyltransferase, encoded by g.245248.CDS.2204. MetaNetX MNXR2272.
- H2O + 5,10-Methenyltetrahydrofolate <-> 10-Formyltetrahydrofolate + H+ in the cytosol. Methenyltetrahydrofolate Cyclohydrolase (EC 3.5.4.9), encoded by g.245248.CDS.987 and g.245248.CDS.987. Rhea 23703; KEGG R01655; MetaNetX MNXR101748.
- 10-Formyltetrahydrofolate + ATP + 4 L-glutamate -> 10-formyltetrahydrofolate-[Glu](5) + ADP + 3 H2O + H+ + phosphate in the cytosol. Folylpolyglutamate Synthetase (10Fthf) (EC 6.3.2.17), encoded by g.245248.CDS.2588 and g.245248.CDS.2588. MetaNetX MNXR81305.
- 10-Formyltetrahydrofolate + H2O -> Formate + H+ + 5,6,7,8-Tetrahydrofolate in the cytosol. formyltetrahydrofolate deformylase (EC 3.5.1.10), encoded by g.245248.CDS.1402. MetaNetX MNXR2317.
- 4-Aminobenzoate + 6-hydroxymethyl-dihydropterin pyrophosphate -> Dihydropteroate + Diphosphate in the cytosol. dihydropteroate synthase (EC 2.5.1.15), encoded by 615.1.peg.4410.
- 2-Amino-4-hydroxy-6-hydroxymethyl-7,8-dihydropteridine diphosphate + 4-Aminobenzoate -> Dihydropteroate + Diphosphate in the cytosol. dihydropteroate synthase (EC 2.5.1.15), encoded by g.245248.CDS.4254. MetaNetX MNXR69004.
- 7,8-dihydroneopterin 3-triphosphate(4-) + 3 H2O -> Dihydroneopterin + 2 H+ + 3 phosphate in the cytosol. alkaline phosphatase (Dihydroneopterin) (EC 3.1.3.1), encoded by g.245248.CDS.3021 or g.245248.CDS.986. MetaNetX MNXR603.
- Dihydroneopterin -> 2-Amino-4-hydroxy-6-hydroxymethyl-7,8-dihydropteridine + glycolaldehyde in the cytosol. dihydroneopterin aldolase (EC 4.1.2.25), encoded by g.245248.CDS.3571. MetaNetX MNXR1567.
- 2-Amino-4-hydroxy-6-hydroxymethyl-7,8-dihydropteridine + ATP -> 2-Amino-4-hydroxy-6-hydroxymethyl-7,8-dihydropteridine diphosphate + AMP + H+ in the cytosol. 2-amino-4-hydroxy-6-hydroxymethyldihydropteridine diphosphokinase (EC 2.7.6.3), encoded by g.245248.CDS.3926. MetaNetX MNXR55638.
- Dihydroneopterin -> 6-hydroxymethyl dihydropterin + glycolaldehyde in the cytosol. dihydroneopterin aldolase (EC 4.1.2.25), encoded by 615.1.peg.2153.
- 6-hydroxymethyl dihydropterin + ATP -> 6-hydroxymethyl-dihydropterin pyrophosphate + AMP + H+ in the cytosol. 6-hydroxymethyl-dihydropterin pyrophosphokinase (EC 2.7.6.3), encoded by 615.1.peg.2305.
- 7,8-dihydroneopterin 3-triphosphate(4-) + H2O -> Dihydroneopterin monophosphate + H+ + Diphosphate in the cytosol. Dihydroneopterin triphosphate pyrophosphatase (EC 3.6.1.-), encoded by g.245248.CDS.2479. MetaNetX MNXR1717.
- 5-formyltetrahydrofolate(2-) + ATP -> ADP + 5,10-Methenyltetrahydrofolate + phosphate in the cytosol. 5-Formethyltetrahydrofolate Cyclo-Ligase (EC 6.3.3.2), encoded by g.245248.CDS.3752 or g.245248.CDS.3494. Rhea 10491; KEGG R02301; MetaNetX MNXR99668.
- GTP + H2O -> Formamidopyrimidine nucleoside triphosphate in the cytosol. GTP 7, 8-8, 9-Dihydrolase (EC 3.5.4.16), encoded by g.245248.CDS.138 or g.245248.CDS.1788. MetaNetX MNXR2834.
- Formamidopyrimidine nucleoside triphosphate + H2O -> 2,5-Diaminopyrimidine nucleoside triphosphate + Formate + H+ in the cytosol. Formamidopyrimidine Nucleoside Triphosphate 7, 8-8, 9-Dihydrolase (EC 3.5.4.16), encoded by g.245248.CDS.138 or g.245248.CDS.1788. MetaNetX MNXR85297.
- 2,5-Diaminopyrimidine nucleoside triphosphate -> 2,5-Diamino-6-(5-triphosphoryl-3,4-trihydroxy-2-oxopentyl)- amino-4-oxopyrimidine in the cytosol. GTP 7, 8-8, 9-Dihydrolase (EC 3.5.4.16), encoded by g.245248.CDS.138 or g.245248.CDS.1788. MetaNetX MNXR74388.
- 7,8-dihydroneopterin 3-triphosphate(4-) + H2O -> 2,5-Diamino-6-(5-triphosphoryl-3,4-trihydroxy-2-oxopentyl)- amino-4-oxopyrimidine in the cytosol. 2-Amino-4-Hydroxy-6- (Erythro-1, 2, 3-Trihydroxypropyl) Dihydropteridine Triphosphate 7, 8-8, 9-Dihydrolase (EC 3.5.4.16), encoded by g.245248.CDS.138 or g.245248.CDS.1788. MetaNetX MNXR74304.